Oxidative Phosphorylation in Halomonas smyrnensis AAD6
Subsystem of EMBL GEMs Halomonas smyrnensis AAD6, a genome-scale metabolic model of Halomonas smyrnensis AAD6. It holds 25 reactions and 45 genes.
The model file names no subsystems; reactions are grouped by the subsystem or pathway that their identifiers have in BiGG, VMH, KEGG or MetaCyc, so a group may be only a fragment of its pathway.

reaction | equation | compartment | EC | gene rule | PMID
ATP synthase (four protons for one ATP) (periplasm) | ADP [cytosol] + Phosphate [cytosol] + 4 H+ [periplasm] => ATP [cytosol] + 3 H+ [cytosol] + H2O [cytosol] | several | 3.6.3.14 | WP_016854214.1 and WP_016854216.1 and WP_016854217.1 and WP_016854218.1 and WP_016854219.1 and WP_016854220.1 and WP_026068331.1 and WP_026068332.1 | -
Cytochrome oxidase bd (ubiquinol-8: 2 protons) (periplasm) | 2 H+ [cytosol] + 0.5 O2 [cytosol] + Ubiquinol-8 [cytosol] => H2O [cytosol] + Ubiquinone-8 [cytosol] + 2 H+ [periplasm] | several | - | WP_016854734.1 and WP_016854735.1 | -
Cytochrome oxidase bo3 (ubiquinol-8: 2.5 protons) | 2.5 H+ [cytosol] + 0.5 O2 [cytosol] + Ubiquinol-8 [cytosol] => H2O [cytosol] + Ubiquinone-8 [cytosol] + 2.5 H+ [extracellular space] | several | - | WP_016856087.1 and WP_016856088.1 and WP_016856089.1 and WP_016856090.1 | -
Cytochrome oxidase bo3 (ubiquinol-8: 4 protons) (periplasm) | 4 H+ [cytosol] + 0.5 O2 [cytosol] + Ubiquinol-8 [cytosol] => H2O [cytosol] + Ubiquinone-8 [cytosol] + 4 H+ [periplasm] | several | - | WP_016856087.1 and WP_016856088.1 and WP_016856089.1 and WP_016856090.1 | -
Glycerol-3-phosphate dehydrogenase (ubiquinone-8) | Glycerol 3-phosphate + Ubiquinone-8 => Dihydroxyacetone phosphate + Ubiquinol-8 | cytosol | - | WP_016854691.1 | -
Glucose dehydrogenase (ubiquinone-8 as acceptor) | Ubiquinone-8 [cytosol] + D-Glucose [extracellular space] + H2O [extracellular space] => Ubiquinol-8 [cytosol] + D-Gluconate [extracellular space] + H+ [extracellular space] | several | - | WP_016856531.1 | -
Glucose dehydrogenase (ubiquinone-8 as acceptor) (periplasm) | Ubiquinone-8 [cytosol] + D-Glucose [periplasm] + H2O [periplasm] => Ubiquinol-8 [cytosol] + D-Gluconate [periplasm] + H+ [periplasm] | several | - | WP_016855453.1 or WP_016856531.1 | -
NADH dehydrogenase (ubiquinone-8 ) | H+ + NADH + Ubiquinone-8 => NAD+ + Ubiquinol-8 | cytosol | - | WP_016853799.1 or WP_016854988.1 | -
NADPH Quinone Reductase (Ubiquinone-8) | H+ + NADPH + Ubiquinone-8 => NADP+ + Ubiquinol-8 | cytosol | - | WP_016854504.1 or WP_016855290.1 or WP_016855328.1 | -
NAD transhydrogenase | NAD+ + NADPH => NADH + NADP+ | cytosol | 1.6.1.3 | WP_016854589.1 or (WP_016853771.1 and WP_016853772.1) | -
Nitrite Reductase (NADH) | 5 H+ + 3 NADH + Nitrite => 2 H2O + 3 NAD+ + Ammonium | cytosol | 1.7.1.4 | WP_016855524.1 and WP_016855525.1 | -
QRr | H+ + NADPH + Ubiquinone => NADP+ + Ubiquinol | cytosol | - | WP_016853579.1 | -
Succinate dehydrogenase (irreversible) | Ubiquinone-8 + Succinate => Fumarate + Ubiquinol-8 | cytosol | - | WP_016856040.1 and WP_016856041.1 and WP_016856042.1 and WP_026068553.1 | -
NAD(P) transhydrogenase | NADH [cytosol] + NADP+ [cytosol] + 2 H+ [extracellular space] => 2 H+ [cytosol] + NAD+ [cytosol] + NADPH [cytosol] | several | 1.6.1.1 | WP_016853771.1 and WP_016853772.1 | -
NAD(P) transhydrogenase (periplasm) | NADH [cytosol] + NADP+ [cytosol] + 2 H+ [periplasm] => 2 H+ [cytosol] + NAD+ [cytosol] + NADPH [cytosol] | several | 1.6.1.1 | WP_016853771.1 and WP_016853772.1 | -
Thioredoxin reductase (NADPH) | H+ + NADPH + Oxidized thioredoxin => NADP+ + Reduced thioredoxin | cytosol | 1.8.1.9 | WP_016853438.1 or WP_016854106.1 or WP_016855394.1 or WP_016856341.1 or (WP_016853438.1 and WP_016853815.1) or (WP_016853438.1 and WP_016855394.1) or (WP_016853438.1 and WP_016856341.1) | -
CYO1b | 0.5 O2 + 2 Ferrocytochrome c C42H53FeN8O6S2 => H2O + 2 Ferricytochrome c | cytosol | - | WP_016853653.1 and WP_016853654.1 and WP_016853655.1 and WP_016853656.1 | -
CYO1 KT | 2 H+ [cytosol] + Ubiquinol-8 [cytosol] + 2 Ferricytochrome c [cytosol] => Ubiquinone-8 [cytosol] + 2 H+ [periplasm] + 2 Ferrocytochrome c C42H53FeN8O6S2 [cytosol] | several | - | WP_016854405.1 and WP_016854406.1 and WP_016854407.1 | -
Dimethyl sulfoxide reductase (Demethylmenaquinol 8) (periplasm) | 2-Demethylmenaquinol 8 [cytosol] + Dimethyl sulfoxide [periplasm] => 2-Demethylmenaquinone 8 [cytosol] + Dimethyl sulfide [periplasm] + H2O [periplasm] | several | - | - | -
NADH dehydrogenase (demethylmenaquinone-8 & 0 protons) | 2-Demethylmenaquinone 8 + H+ + NADH => 2-Demethylmenaquinol 8 + NAD+ | cytosol | - | WP_016853799.1 | -
Tetrathionate Dehydrogenase Demethylmenaquinol 8 periplasm | 2-Demethylmenaquinol 8 [cytosol] + Tetrathionate [periplasm] => 2-Demethylmenaquinone 8 [cytosol] + 2 H+ [periplasm] + 2 Thiosulfate [periplasm] | several | - | - | -
NADPH Quinone Reductase (2-Demethylmenaquinone-8) | 2-Demethylmenaquinone 8 + H+ + NADPH => 2-Demethylmenaquinol 8 + NADP+ | cytosol | - | WP_016855290.1 | -
NADH dehydrogenase (menaquinone-8 & 0 protons) | H+ + Menaquinone 8 + NADH => Menaquinol 8 + NAD+ | cytosol | - | WP_016853799.1 or WP_016855349.1 | -
Trimethylamine N-oxide reductase (menaquinol 8) (periplasm) | Menaquinol 8 [cytosol] + H+ [periplasm] + Trimethylamine N-oxide [periplasm] => Menaquinone 8 [cytosol] + H2O [periplasm] + Trimethylamine [periplasm] | several | - | - | -
NADPH Quinone Reductase (Menaquinone-8) | H+ + Menaquinone 8 + NADPH => Menaquinol 8 + NADP+ | cytosol | - | WP_016855290.1 or WP_016855349.1 | -

Genes: WP_016854214.1, WP_016854216.1, WP_016854217.1, WP_016854218.1, WP_016854219.1, WP_016854220.1, WP_026068331.1, WP_026068332.1, WP_016853653.1, WP_016853654.1, WP_016853655.1, WP_016853656.1, WP_016854405.1, WP_016854406.1, WP_016854407.1, WP_016854734.1, WP_016854735.1, WP_016856087.1, WP_016856088.1, WP_016856089.1, WP_016856090.1, WP_016854691.1, WP_016856531.1, WP_016855453.1, WP_016853799.1, WP_016855349.1, WP_016854988.1, WP_016854504.1, WP_016855290.1, WP_016855328.1, WP_016854589.1, WP_016853771.1, WP_016853772.1, WP_016855524.1, WP_016855525.1, WP_016853579.1, WP_016856040.1, WP_016856041.1, WP_016856042.1, WP_026068553.1, WP_016853438.1, WP_016854106.1, WP_016855394.1, WP_016856341.1, WP_016853815.1